Salvage Pathways of Pyrimidine Deoxyribonucleotides (SMP0474787)

Organism: Escherichia coli (strain B / BL21-DE3)
Category: Metabolite Pathway / Metabolic
Propagated by homology from SMP0002073

Genes in the diagram:
ECBD_1497, ECBD_1559, tdk, ECBD_2624, lamB

Compounds and other labels in the diagram:
5-Thymidylic acid; Adenosine diphosphate; Adenosine triphosphate; Ammonium; Deoxycytidine; Deoxyribose 1-phosphate; Deoxyuridine; Hydrogen Ion; Phosphate; Thymidine; Thymine; Uracil; Water

Summary:
The pathway begins with the introduction of deoxycytidine into the cytosol, either through a nupG symporter or a nupC symporter. Once inside it is deaminated when reacting with a water molecule, a hydrogen ion and a deoxycytidine deaminase resulting in the release of an ammonium and a deoxyuridine. Deoxyuridine can also be imported through a nupG symporter or a nupC symporter. Deoxyuridine can react with an ATP through a deoxyuridine kinase resulting in the release of a ADP , a hydrogen ion and a dUMP. Deoxyuridine can also react with a phosphate through a uracil phosphorylase resulting in the release of a uracil and a deoxy-alpha-D-ribose 1-phosphate. This compound in turn reacts with a thymine through a thymidine phosphorylase resulting in the release of a phosphate and a thymidine. Thymidine in turn reacts with an ATP through a thymidine kinase resulting in a release of an ADP, a hydrogen ion and a dTMP